FMN biosynthesis in Babesia ovata

Class: Cofactor biosynthesis. Proteins placed by automatic annotation (unreviewed entries).

Other members. Genes: BOVATA_027130 (A0A2H6KDZ1)
